Corynebacterium striatum 101

Carbohydrate-active enzymes of this genome, by CAZy family (locus or protein name [GenBank protein]).
Taxonomy ID: 43770
Lineage: cellular organisms; Bacteria; Bacillati; Actinomycetota; Actinomycetes; Mycobacteriales; Corynebacteriaceae; Corynebacterium
Glycoside Hydrolases (GH) in 17 proteins; GlycosylTransferases (GT) in 26 proteins; Carbohydrate Esterases (CE) in 5 proteins; Carbohydrate-Binding Modules (CBM) in 2 proteins

GH3 (1): ACMXZT_13100 [XOJ12032.1]
GH13 (3): ACMXZT_06755 [XOJ13463.1]; ACMXZT_04650 [XOJ13074.1]; ACMXZT_03740 (TreS) [XOJ12913.1]
GH25 (1): ACMXZT_06805 [XOJ13472.1]
GH32 (2): ACMXZT_02800 [XOJ12742.1]; ACMXZT_06280 [XOJ13375.1]
GH76 (1): ACMXZT_12830 [XOJ11982.1]
GH77 (1): ACMXZT_10905 (MalQ) [XOJ11639.1]
GH184 (1): ACMXZT_05740 [XOJ13277.1]
GHnc (5): ACMXZT_04880 [XOJ13114.1]; ACMXZT_05300 [XOJ13191.1]; ACMXZT_04800 [XOJ13099.1]; ACMXZT_09355 [XOJ11349.1]; ACMXZT_05850 [XOJ13295.1]
GT2 (4): ACMXZT_13250 [XOJ12062.1]; ACMXZT_00760 [XOJ12402.1]; ACMXZT_04235 [XOJ13006.1]; ACMXZT_07870 [XOJ11092.1]
GT4 (8): ACMXZT_13135 [XOJ12039.1]; ACMXZT_02100 (MshA) [XOJ12623.1]; ACMXZT_05370 [XOJ13205.1]; ACMXZT_02385 [XOJ13586.1]; ACMXZT_10095 [XOJ11492.1]; ACMXZT_06285 (GlgA) [XOJ13376.1]; ACMXZT_01820 [XOJ12575.1]; ACMXZT_08640 [XOJ11226.1]
GT20 (1): ACMXZT_12380 [XOJ11894.1]
GT28 (1): ACMXZT_09985 (MurG) [XOJ11471.1]
GT35 (1): ACMXZT_09715 [XOJ11419.1]
GT39 (1): ACMXZT_05260 [XOJ13611.1]
GT51 (2): ACMXZT_13650 [XOJ12138.1]; ACMXZT_01220 [XOJ12480.1]
GT53 (1): ACMXZT_00715 [XOJ12394.1]
GT81 (1): ACMXZT_06260 [XOJ13371.1]
GT85 (1): ACMXZT_00720 [XOJ12395.1]
GT87 (2): ACMXZT_06945 [XOJ13499.1]; ACMXZT_12690 [XOJ11954.1]
GT89 (1): ACMXZT_13235 (ZomB) [XOJ12059.1]
GT119 (2): ACMXZT_09990 [XOJ11472.1]; ACMXZT_00205 [XOJ12304.1]
CE1 (2): ACMXZT_13230 [XOJ12058.1]; ACMXZT_13225 [XOJ12057.1]
CE4 (1): ACMXZT_00090 [XOJ12283.1]
CE14 (2): ACMXZT_06190 (fragment) [XOJ13358.1]; ACMXZT_05910 (McA) [XOJ13306.1]
CBM48+GH13 (2): ACMXZT_06750 (GlgB) [XOJ13462.1]; ACMXZT_09815 (GlgX) [XOJ11438.1]